# Protein homeostasis > ubiquitin-proteasome system > 26S proteasome > 20S core particle > beta-type components > component beta type-2

Organism: Panicum hallii
Source: MapMan bin assignment (PLAZA 5.0)

Genes assigned to this bin (2):
- Pahal.5G058600
- Pahal.5G504800

Identifier: 19.2.5.1.2.2
Parent bin: Protein homeostasis > ubiquitin-proteasome system > 26S proteasome > 20S core particle > beta-type components
